One subsystem of EMBL GEMs Alicyclobacillus ferrooxydans TC 34, a genome-scale metabolic model of Alicyclobacillus ferrooxydans TC 34: 4 reactions and 3 genes.
The model file names no subsystems; reactions are grouped by the subsystem or pathway that their identifiers have in BiGG, VMH, KEGG or MetaCyc, so a group may be only a fragment of its pathway.

- Alpha-D-Galactose 1-phosphate + H+ + UTP ⇌ Diphosphate + UDPgalactose in the cytosol. Galactose 1 phosphate uridylyltransferase (EC 2.7.7.64), encoded by WP_083486063.1.
- H2O + Raffinose → D-Galactose + Sucrose in the cytosol. Raffinose galactohydrolase (EC 3.2.1.22), encoded by WP_054968515.1.
- H2O + Tryptophanyl-beta-D-glucuronide → D-Glucuronate + H+ + L-Tryptophan in the cytosol. Beta-glucuronidase (tryptophanyl), encoded by WP_083486048.1.
- L-Tryptophan + UDP-D-glucuronate ⇌ UDP + Tryptophanyl-beta-D-glucuronide in the cytosol. Glucuronosyltransferase (tryptophanyl), no gene assigned.

Subsystem: Galactose metabolism